MapMan bin: Protein modification > lipidation > Cys-linked prenylation
Species: Physcomitrium patens
Database: MapMan bin assignment (MapMan store resource 542)
Identifier: 18.3.2
Parent bin: Protein modification > lipidation
Child terms with annotated genes: Protein modification > lipidation > Cys-linked prenylation > type-I protein prenyltransferase heterodimer (3); Protein modification > lipidation > Cys-linked prenylation > farnesylcysteine recycling (4)

Protein modification > lipidation > Cys-linked prenylation > type-I protein prenyltransferase heterodimer (3):
pp3c5_25290v3.1 pp3c9_24240v3.1 pp3c14_3780v3.1

Protein modification > lipidation > Cys-linked prenylation > farnesylcysteine recycling (4):
pp3c3_10560v3.1 pp3c17_18850v3.1 pp3c2_17720v3.1 pp3c17_9770v3.1
